(S)-3-hydroxy-3-methylglutaryl-CoA degradation in Grantiella picta

Class: Metabolic intermediate metabolism. Proteins placed by automatic annotation (unreviewed entries).

Sub-pathway: acetoacetate from (S)-3-hydroxy-3-methylglutaryl-CoA
Step 1 of 1: hydroxymethylglutaryl-CoA lyase (EC 4.1.3.4). Genes: Hmgcll1 (GRAPIC_R04928, A0A7K6E6R5), Hmgcl (GRAPIC_R10381, A0A7K6F038)
  (3S)-3-hydroxy-3-methylglutaryl-CoA = acetoacetate + acetyl-CoA [RHEA:24404]
